Oxidative phosphorylation in Subtercola boreus

Class: Energy metabolism. Proteins placed by automatic annotation (unreviewed entries).

Member: cytochrome-c oxidase (EC 7.1.1.9). Genes: B7R54_07960 (A0A3E0VGU2)
  4 Fe(II)-[cytochrome c] + O2 + 8 H(+)(in) = 4 Fe(III)-[cytochrome c] + 2 H2O + 4 H(+)(out) [RHEA:11436]
